Organism: Homo sapiens
Evidence: text mining, prediction, high-throughput screens or automatic expansion of pathway diagrams; not curated as such by hand

Text-mined or predicted regulation:
1. Transcription factors without a cited paper, each regulates transcription of [this gene product]: GABPA [ENCODE]

Target: hsa-miR-1260a
Identifier: MIMAT0005911